Organism: Paenirhodobacter populi. Proteins placed by automatic annotation (unreviewed entries).

Sub-pathway: (R)-pantoate from 3-methyl-2-oxobutanoate
Step 2 of 2: 2-dehydropantoate 2-reductase (EC 1.1.1.169). Genes: D2T33_08970 (A0A443IVX0)
  (R)-pantoate + NADP(+) = 2-dehydropantoate + NADPH + H(+) [RHEA:16233]

Pathway: (R)-pantothenate biosynthesis (cofactor biosynthesis) in Paenirhodobacter populi.
